Glycolysis in Sulfurimonas crateris

Class: Carbohydrate degradation. Proteins placed by automatic annotation (unreviewed entries).

Sub-pathway: D-glyceraldehyde 3-phosphate and glycerone phosphate from D-glucose
Step 2 of 4: glucose-6-phosphate isomerase (EC 5.3.1.9). Genes: pgi (FCU45_08095, A0A4U2Z560)
  alpha-D-glucose 6-phosphate = beta-D-fructose 6-phosphate [RHEA:11816]
Step 3 of 4: 6-phosphofructokinase (EC 2.7.1.11). Genes: pfkA (FCU45_11335, A0A4U2Z2J2)
  beta-D-fructose 6-phosphate + ATP = beta-D-fructose 1,6-bisphosphate + ADP + H(+) [RHEA:16109]
Step 4 of 4: fructose-bisphosphate aldolase (EC 4.1.2.13). Genes: fbaA (FCU45_11160, A0A4U2Z2G2)
  beta-D-fructose 1,6-bisphosphate = D-glyceraldehyde 3-phosphate + dihydroxyacetone phosphate [RHEA:14729]

Sub-pathway: D-glyceraldehyde 3-phosphate from glycerone phosphate
Step 1 of 1: triose-phosphate isomerase (EC 5.3.1.1). Genes: FCU45_10765 (A0A4U2Z420)
  D-glyceraldehyde 3-phosphate = dihydroxyacetone phosphate [RHEA:18585]

Sub-pathway: pyruvate from D-glyceraldehyde 3-phosphate
Step 2 of 5: phosphoglycerate kinase (EC 2.7.2.3). Genes: pgk (FCU45_10760, A0A4U2Z3W7)
  (2R)-3-phosphoglycerate + ATP = (2R)-3-phospho-glyceroyl phosphate + ADP [RHEA:14801]
Step 3 of 5: phosphoglycerate mutase (2,3-diphosphoglycerate-dependent) (EC 5.4.2.11); phosphoglycerate mutase (2,3-diphosphoglycerate-independent) (EC 5.4.2.12). Genes: gpmI (FCU45_07545, A0A4U2Z7A4)
  (2R)-2-phosphoglycerate = (2R)-3-phosphoglycerate [RHEA:15901]
Step 4 of 5: phosphopyruvate hydratase (EC 4.2.1.11). Genes: eno (FCU45_09260, A0A4V5TLP6)
  (2R)-2-phosphoglycerate = phosphoenolpyruvate + H2O [RHEA:10164]
Step 5 of 5: pyruvate kinase (EC 2.7.1.40). Genes: pyk (FCU45_05860, A0A4U2Z7W1)
  pyruvate + ATP = phosphoenolpyruvate + ADP + H(+) [RHEA:18157]
